A KEGG organism pathway
Organism: Aeromonas schubertii (Prokaryotes > Bacteria > other Gammaproteobacteria > Aeromonas)
The steps and any description are KEGG's general ones. This genome's genes are matched to them by orthology.
Only part of this genome's gene assignments is listed here.

[Genes]
lacZ (WL1483_619): beta-D-galactosidase [K01190; EC 3.2.1.23]
chb (WL1483_3833): chitobiase [K12373; EC 3.2.1.52]
WL1483_693: beta-hexosaminidase [K12373; EC 3.2.1.52]

This pathway is Other glycan degradation - Aeromonas schubertii.
KEGG pathway asr00511
Class: Metabolism > Glycan biosynthesis and metabolism
